MapMan bin: Phytohormone action > jasmonic acid > biosynthesis > OPC-8:CoA synthetase *(ACS)
Species: Solanum tuberosum
Database: MapMan bin assignment (Mercator4 v7, UniTato)
Identifier: 10.7.1.8
Parent bin: Phytohormone action > jasmonic acid > biosynthesis

Genes assigned to this bin (1):
- Soltu.DM.12G004930
